One subsystem of AGORA2 Blautia luti ERR1022337, a genome-scale metabolic model of Blautia luti ERR1022337, version 2.01: 168 reactions and 23 genes (part 1 of 2).

1. 14-methyl-hexa-decanoyl-ACP[acyl-carrier-protein] transferase, EC 2.3.1.180
   14-methyl-hexa-decanoyl-ACP + Coenzyme A ⇌ acyl carrier protein + fa12coa,Anteiso-C17:0 CoA Anteisoheptadecanoyl-CoA  (cytosol)
   Genes: ERR1022337.contigs.RAST.CDS.2958
   MetaNetX MNXR53361

2. 2-methylbutanoyl-CoA[acyl-carrier-protein] transferase, EC 2.3.1.180
   2-methylbutanoyl-CoA(4-) + acyl carrier protein ⇌ 2-methylbutanoyl-ACP,2-methylbutyryl-ACP + Coenzyme A  (cytosol)
   Genes: ERR1022337.contigs.RAST.CDS.2958
   MetaNetX MNXR53357

3. 12-methyl-tetra-decanoyl-ACP[acyl-carrier-protein] transferase, EC 2.3.1.180
   12-methyl-tetra-decanoyl-ACP + Coenzyme A ⇌ acyl carrier protein + fa4coa,Anteiso-C15:0 CoA Anteisopentadecanoyl-CoA  (cytosol)
   Genes: ERR1022337.contigs.RAST.CDS.2958
   MetaNetX MNXR53360

4. 2-methylpropionyl-CoA[acyl-carrier-protein] transferase, EC 2.3.1.180
   acyl carrier protein + isobutyryl-CoA(4-) ⇌ 2-methylpropionyl-ACP,isobutyryl-ACP + Coenzyme A  (cytosol)
   Genes: ERR1022337.contigs.RAST.CDS.2958
   MetaNetX MNXR53359

5. 14-methyl-pentadecanoyl-ACP[acyl-carrier-protein] transferase, EC 2.3.1.180
   14-methyl-pentadecanoyl-ACP + Coenzyme A ⇌ acyl carrier protein + fa6coa,Iso-C16:0 CoA Isohexadecanoyl-CoA  (cytosol)
   Genes: ERR1022337.contigs.RAST.CDS.2958
   MetaNetX MNXR53365

6. 15-methyl-hexa-decanoyl-ACP[acyl-carrier-protein] transferase, EC 2.3.1.180
   15-methyl-hexa-decanoyl-ACP + Coenzyme A ⇌ acyl carrier protein + fa11coa, Iso-C17:0 CoA Isoheptadecanoyl-CoA  (cytosol)
   Genes: ERR1022337.contigs.RAST.CDS.2958
   MetaNetX MNXR53363

7. 13-methyl-tetra-decanoyl-ACP[acyl-carrier-protein] transferase, EC 2.3.1.180
   13-methyl-tetra-decanoyl-ACP + Coenzyme A ⇌ acyl carrier protein + fa3coa,Iso-C15:0 CoA Isopentadecanoyl-CoA  (cytosol)
   Genes: ERR1022337.contigs.RAST.CDS.2958
   MetaNetX MNXR53362

8. 12-methyl-tridecanoyl-ACP[acyl-carrier-protein] transferase, EC 2.3.1.180
   12-methyl-tridecanoyl-ACP + Coenzyme A ⇌ acyl carrier protein + fa1coa,Iso-C14:0 CoA Isotetradecanoyl-CoA  (cytosol)
   Genes: ERR1022337.contigs.RAST.CDS.2958
   MetaNetX MNXR53364

9. 3-methylbutanoyl-CoA[acyl-carrier-protein] transferase, EC 2.3.1.180
   acyl carrier protein + Isovaleryl-CoA ⇌ 3-methylbutanoyl-ACP,isovaleryl-ACP + Coenzyme A  (cytosol)
   Genes: ERR1022337.contigs.RAST.CDS.2958
   MetaNetX MNXR53358

10. hexadecanoyl-ACP[acyl-carrier-protein] transferase, EC 2.3.1.180
   Coenzyme A + Palmitoyl-ACP (n-C16:0ACP) ⇌ acyl carrier protein + Palmitoyl-CoA (n-C16:0CoA)  (cytosol)
   Genes: ERR1022337.contigs.RAST.CDS.2958
   MetaNetX MNXR78083

11. stearyl-ACP[acyl-carrier-protein] transferase, EC 2.3.1.180
   Coenzyme A + Octadecanoyl-ACP (n-C18:0ACP) ⇌ acyl carrier protein + Stearoyl-CoA (n-C18:0CoA)  (cytosol)
   Genes: ERR1022337.contigs.RAST.CDS.2958
   MetaNetX MNXR53368

12. tetradecanoyl-ACP[acyl-carrier-protein] transferase, EC 2.3.1.180
   Coenzyme A + Myristoyl-ACP (n-C14:0ACP) ⇌ acyl carrier protein + Tetradecanoyl-CoA (n-C14:0CoA)  (cytosol)
   Genes: ERR1022337.contigs.RAST.CDS.2958
   MetaNetX MNXR53366

13. myristoyl-1-acylglycerol-3-phosphate O-acyltransferase, EC 2.3.1.51
   1-tetradecanoyl-sn-glycerol 3-phosphate + Tetradecanoyl-CoA (n-C14:0CoA) → Coenzyme A + 1,2-ditetradecanoyl-sn-glycerol 3-phosphate  (cytosol)
   Genes: ERR1022337.contigs.RAST.CDS.2878 or ERR1022337.contigs.RAST.CDS.1046
   MetaNetX MNXR94333

14. CDP-diacylglycerol synthetase (n-C14:0), EC 2.7.7.41
   CTP + proton + 1,2-ditetradecanoyl-sn-glycerol 3-phosphate → CDP-1,2-ditetradecanoylglycerol + Diphosphate  (cytosol)
   Genes: ERR1022337.contigs.RAST.CDS.509
   MetaNetX MNXR82152

15. Phosphatidylglycerol synthase (n-C14:0), EC 2.7.8.5
   CDP-1,2-ditetradecanoylglycerol + Glycerol 3-phosphate → CMP + proton + Phosphatidylglycerophosphate (ditetradecanoyl, n-C14:0)  (cytosol)
   Genes: ERR1022337.contigs.RAST.CDS.348 or ERR1022337.contigs.RAST.CDS.1824
   MetaNetX MNXR69693

16. Phosphatidylserine syntase (n-C14:0), EC 2.7.8.8
   CDP-1,2-ditetradecanoylglycerol + L-serine → CMP + proton + phosphatidylserine (ditetradecanoyl, n-C14:0)  (cytosol)
   Genes: ERR1022337.contigs.RAST.CDS.3212
   MetaNetX MNXR69813

17. Phosphatidylserine decarboxylase (n-C14:0), EC 4.1.1.65
   proton + phosphatidylserine (ditetradecanoyl, n-C14:0) → Carbon dioxide + phosphatidylethanolamine (ditetradecanoyl, n-C14:0)  (cytosol)
   Genes: ERR1022337.contigs.RAST.CDS.3211
   MetaNetX MNXR69802

18. stearoyl-1-acylglycerol-3-phosphate O-acyltransferase, EC 2.3.1.51
   1-octadecanoyl-sn-glycerol 3-phosphate + Stearoyl-CoA (n-C18:0CoA) → Coenzyme A + 1,2-dioctadecanoyl-sn-glycerol 3-phosphate  (cytosol)
   Genes: ERR1022337.contigs.RAST.CDS.2878 or ERR1022337.contigs.RAST.CDS.1046
   MetaNetX MNXR94334

19. CDP-diacylglycerol synthetase (n-C18:0), EC 2.7.7.41
   CTP + proton + 1,2-dioctadecanoyl-sn-glycerol 3-phosphate → CDP-1,2-dioctadecanoylglycerol + Diphosphate  (cytosol)
   Genes: ERR1022337.contigs.RAST.CDS.509
   MetaNetX MNXR82154

20. Phosphatidylglycerol synthase (n-C18:0), EC 2.7.8.5
   CDP-1,2-dioctadecanoylglycerol + Glycerol 3-phosphate → CMP + proton + Phosphatidylglycerophosphate (dioctadecanoyl, n-C18:0)  (cytosol)
   Genes: ERR1022337.contigs.RAST.CDS.1824 or ERR1022337.contigs.RAST.CDS.348
   MetaNetX MNXR69698

21. phosphatidylglycerol phosphate phosphatase (n-C18:0), EC 3.1.3.27
   Water + Phosphatidylglycerophosphate (dioctadecanoyl, n-C18:0) → Phosphatidylglycerol (dioctadecanoyl, n-C18:0) + hydrogenphosphate  (cytosol)
   MetaNetX MNXR69686

22. stearoyl-cardiolipin synthase, EC 2.7.8.-
   2 Phosphatidylglycerol (dioctadecanoyl, n-C18:0) ⇌ cardiolipin (tetraoctadecanoyl, n-C18:0) + Glycerol  (cytosol)
   Genes: ERR1022337.contigs.RAST.CDS.275 or ERR1022337.contigs.RAST.CDS.1440 or ERR1022337.contigs.RAST.CDS.343 or ERR1022337.contigs.RAST.CDS.700
   MetaNetX MNXR80555

23. myristoyl-cardiolipin synthase, EC 2.7.8.-
   2 Phosphatidylglycerol (ditetradecanoyl, n-C14:0) ⇌ cardiolipin (tetratetradecanoyl, n-C14:0) + Glycerol  (cytosol)
   Genes: ERR1022337.contigs.RAST.CDS.1440 or ERR1022337.contigs.RAST.CDS.343 or ERR1022337.contigs.RAST.CDS.700 or ERR1022337.contigs.RAST.CDS.275
   MetaNetX MNXR94338

24. palmitoyl-cardiolipin synthase, EC 2.7.8.-
   2 Phosphatidylglycerol (dihexadecanoyl, n-C16:0) ⇌ cardiolipin (tetrahexadecanoyl, n-C16:0) + Glycerol  (cytosol)
   Genes: ERR1022337.contigs.RAST.CDS.1440 or ERR1022337.contigs.RAST.CDS.343 or ERR1022337.contigs.RAST.CDS.700 or ERR1022337.contigs.RAST.CDS.275
   MetaNetX MNXR80553

25. anteisopentadecanoyl-cardiolipin synthase, EC 2.7.8.-
   2 Phosphatidylglycerol (12-methyl-tetradecanoyl, anteiso-C15) ⇌ cardiolipin (12-methyl-tetradecanoyl, anteiso-C15) + Glycerol  (cytosol)
   Genes: ERR1022337.contigs.RAST.CDS.700 or ERR1022337.contigs.RAST.CDS.1440 or ERR1022337.contigs.RAST.CDS.343 or ERR1022337.contigs.RAST.CDS.275
   MetaNetX MNXR80560

26. anteisoheptadecanoyl-cardiolipin synthase, EC 2.7.8.-
   2 Phosphatidylglycerol (14-methyl-hexadecanoyl, anteiso-C17) ⇌ cardiolipin (14-methyl-hexadecanoyl, anteiso-C17) + Glycerol  (cytosol)
   Genes: ERR1022337.contigs.RAST.CDS.275 or ERR1022337.contigs.RAST.CDS.1440 or ERR1022337.contigs.RAST.CDS.343 or ERR1022337.contigs.RAST.CDS.700
   MetaNetX MNXR80557

27. isotetradecanoyl-cardiolipin synthase, EC 2.7.8.-
   2 Phosphatidylglycerol (12-methyltridecanoyl, iso-C14) ⇌ cardiolipin (12-methyl-tridecanoyl, iso-C14) + Glycerol  (cytosol)
   Genes: ERR1022337.contigs.RAST.CDS.700 or ERR1022337.contigs.RAST.CDS.343 or ERR1022337.contigs.RAST.CDS.1440 or ERR1022337.contigs.RAST.CDS.275
   MetaNetX MNXR80558

28. isopentadecanoyl-cardiolipin synthase, EC 2.7.8.-
   2 Phosphatidylglycerol (13-methyltetradecanoyl, iso-C15) ⇌ cardiolipin (13-methyl-tetradecanoyl, iso-C15) + Glycerol  (cytosol)
   Genes: ERR1022337.contigs.RAST.CDS.275 or ERR1022337.contigs.RAST.CDS.700 or ERR1022337.contigs.RAST.CDS.343 or ERR1022337.contigs.RAST.CDS.1440
   MetaNetX MNXR80559

29. isohexadecanoyl-cardiolipin synthase, EC 2.7.8.-
   2 Phosphatidylglycerol (14-methylpentadecanoyl, iso-C16) ⇌ cardiolipin (14-methyl-pentadecanoyl, iso-C16) + Glycerol  (cytosol)
   Genes: ERR1022337.contigs.RAST.CDS.275 or ERR1022337.contigs.RAST.CDS.700 or ERR1022337.contigs.RAST.CDS.343 or ERR1022337.contigs.RAST.CDS.1440
   MetaNetX MNXR80561

30. isoheptadecanoyl-cardiolipin synthase, EC 2.7.8.-
   2 Phosphatidylglycerol (15-methyl-hexadecanoyl, iso-C17) ⇌ cardiolipin (15-methyl-hexadecanoyl, iso-C17) + Glycerol  (cytosol)
   Genes: ERR1022337.contigs.RAST.CDS.275 or ERR1022337.contigs.RAST.CDS.700 or ERR1022337.contigs.RAST.CDS.1440 or ERR1022337.contigs.RAST.CDS.343
   MetaNetX MNXR80556

31. Glycerol dehydrogenase, EC 1.1.1.6
   Glycerol + Nicotinamide adenine dinucleotide → glycerone + proton + Nicotinamide adenine dinucleotide - reduced  (cytosol)
   Genes: ERR1022337.contigs.RAST.CDS.150
   MetaNetX MNXR69172

32. Glycerol Kinase, EC 2.7.1.30
   ATP + Glycerol → ADP + Glycerol 3-phosphate + proton  (cytosol)
   Genes: ERR1022337.contigs.RAST.CDS.1328
   Rhea 21647; KEGG R00847; MetaNetX MNXR100348

33. glycerol-3-phosphate acyltransferase (C12:0), EC 2.3.1.15
   Dodecanoyl-ACP (n-C12:0ACP) + Glycerol 3-phosphate → 1-acyl-sn-glycerol 3-phosphate(2-) + acyl carrier protein  (cytosol)
   Genes: ERR1022337.contigs.RAST.CDS.2364 and ERR1022337.contigs.RAST.CDS.2294
   MetaNetX MNXR55513

34. 1-tetradecanoyl-sn-glycerol 3-phosphate O-acyltransferase (n-C12:0), EC 2.3.1.51
   1-acyl-sn-glycerol 3-phosphate(2-) + Dodecanoyl-ACP (n-C12:0ACP) → acyl carrier protein + 1,2-didodecanoyl-sn-glycerol 3-phosphate  (cytosol)
   Genes: ERR1022337.contigs.RAST.CDS.2878 or ERR1022337.contigs.RAST.CDS.1046
   MetaNetX MNXR68311

35. CDP-diacylglycerol synthetase (n-C12:0), EC 2.7.7.41
   CTP + proton + 1,2-didodecanoyl-sn-glycerol 3-phosphate → CDP-1,2-didodecanoylglycerol + Diphosphate  (cytosol)
   Genes: ERR1022337.contigs.RAST.CDS.509
   MetaNetX MNXR68647

36. Phosphatidylglycerol synthase (n-C12:0), EC 2.7.8.5
   CDP-1,2-didodecanoylglycerol + Glycerol 3-phosphate → CMP + proton + Phosphatidylglycerophosphate (didodecanoyl, n-C12:0)  (cytosol)
   Genes: ERR1022337.contigs.RAST.CDS.348 or ERR1022337.contigs.RAST.CDS.1824
   MetaNetX MNXR69692

37. Phosphatidylserine syntase (n-C12:0), EC 2.7.8.8
   CDP-1,2-didodecanoylglycerol + L-serine → CMP + proton + phosphatidylserine (didodecanoyl, n-C12:0)  (cytosol)
   Genes: ERR1022337.contigs.RAST.CDS.3212
   MetaNetX MNXR69812

38. Phosphatidylserine decarboxylase (n-C12:0), EC 4.1.1.65
   proton + phosphatidylserine (didodecanoyl, n-C12:0) → Carbon dioxide + phosphatidylethanolamine (didodecanoyl, n-C12:0)  (cytosol)
   Genes: ERR1022337.contigs.RAST.CDS.3211
   MetaNetX MNXR84034

39. Lysophospholipase L1 (2-acylglycerophosphotidate, n-C12:0), EC 3.1.1.5
   1-acyl-sn-glycerol 3-phosphate(2-) + Water → laurate + Glycerol 3-phosphate + proton  (cytosol)
   Genes: (ERR1022337.contigs.RAST.CDS.855 or ERR1022337.contigs.RAST.CDS.1864) or ERR1022337.contigs.RAST.CDS.2997
   MetaNetX MNXR3269

40. glycerol-3-phosphate acyltransferase (C14:0), EC 2.3.1.15
   Glycerol 3-phosphate + Myristoyl-ACP (n-C14:0ACP) → 1-tetradecanoyl-sn-glycerol 3-phosphate + acyl carrier protein  (cytosol)
   Genes: ERR1022337.contigs.RAST.CDS.2294 and ERR1022337.contigs.RAST.CDS.2364
   MetaNetX MNXR69065

41. 1-tetradecanoyl-sn-glycerol 3-phosphate O-acyltransferase (n-C14:0), EC 2.3.1.51
   1-tetradecanoyl-sn-glycerol 3-phosphate + Myristoyl-ACP (n-C14:0ACP) → acyl carrier protein + 1,2-ditetradecanoyl-sn-glycerol 3-phosphate  (cytosol)
   Genes: ERR1022337.contigs.RAST.CDS.2878 or ERR1022337.contigs.RAST.CDS.1046
   MetaNetX MNXR81582

42. Lysophospholipase L1 (2-acylglycerophosphotidate, n-C14:0), EC 3.1.1.5
   1-tetradecanoyl-sn-glycerol 3-phosphate + Water → Glycerol 3-phosphate + proton + tetradecanoate (n-C14:0)  (cytosol)
   Genes: (ERR1022337.contigs.RAST.CDS.1864 or ERR1022337.contigs.RAST.CDS.855) or ERR1022337.contigs.RAST.CDS.2997
   MetaNetX MNXR3270

43. glycerol-3-phosphate acyltransferase (C14:1), EC 2.3.1.15
   Glycerol 3-phosphate + cis-tetradec-7-enoyl-[acyl-carrier protein] (n-C14:1) → 1-tetradec-7-enoyl-sn-glycerol 3-phosphate + acyl carrier protein  (cytosol)
   Genes: ERR1022337.contigs.RAST.CDS.2294 and ERR1022337.contigs.RAST.CDS.2364
   MetaNetX MNXR69066

44. 1-tetradec-7-enoyl-sn-glycerol 3-phosphate O-acyltransferase (n-C14:1), EC 2.3.1.51
   1-tetradec-7-enoyl-sn-glycerol 3-phosphate + cis-tetradec-7-enoyl-[acyl-carrier protein] (n-C14:1) → acyl carrier protein + 1,2-ditetradec-7-enoyl-sn-glycerol 3-phosphate  (cytosol)
   Genes: ERR1022337.contigs.RAST.CDS.1046 or ERR1022337.contigs.RAST.CDS.2878
   MetaNetX MNXR68313

45. CDP-diacylglycerol synthetase (n-C14:1), EC 2.7.7.41
   CTP + proton + 1,2-ditetradec-7-enoyl-sn-glycerol 3-phosphate → CDP-1,2-ditetradec-7-enoylglycerol + Diphosphate  (cytosol)
   Genes: ERR1022337.contigs.RAST.CDS.509
   MetaNetX MNXR68649

46. Phosphatidylglycerol synthase (n-C14:1), EC 2.7.8.5
   CDP-1,2-ditetradec-7-enoylglycerol + Glycerol 3-phosphate → CMP + proton + Phosphatidylglycerophosphate (ditetradec-7-enoyl, n-C14:1)  (cytosol)
   Genes: ERR1022337.contigs.RAST.CDS.348 or ERR1022337.contigs.RAST.CDS.1824
   MetaNetX MNXR69694

47. Phosphatidylserine syntase (n-C14:1), EC 2.7.8.8
   CDP-1,2-ditetradec-7-enoylglycerol + L-serine → CMP + proton + phosphatidylserine (ditetradec-7-enoyl, n-C14:1)  (cytosol)
   Genes: ERR1022337.contigs.RAST.CDS.3212
   MetaNetX MNXR69814

48. Phosphatidylserine decarboxylase (n-C14:1), EC 4.1.1.65
   proton + phosphatidylserine (ditetradec-7-enoyl, n-C14:1) → Carbon dioxide + phosphatidylethanolamine (ditetradec-7-enoyl, n-C14:1)  (cytosol)
   Genes: ERR1022337.contigs.RAST.CDS.3211
   MetaNetX MNXR94266

49. Lysophospholipase L1 (2-acylglycerophosphotidate, n-C14:1), EC 3.1.1.5
   1-tetradec-7-enoyl-sn-glycerol 3-phosphate + Water → Glycerol 3-phosphate + proton + tetradecenoate (n-C14:1)  (cytosol)
   Genes: (ERR1022337.contigs.RAST.CDS.855 or ERR1022337.contigs.RAST.CDS.1864) or ERR1022337.contigs.RAST.CDS.2997
   MetaNetX MNXR69333

50. glycerol-3-phosphate acyltransferase (C16:0), EC 2.3.1.15
   Glycerol 3-phosphate + Palmitoyl-ACP (n-C16:0ACP) → 1-hexadecanoyl-sn-glycerol 3-phosphate + acyl carrier protein  (cytosol)
   Genes: ERR1022337.contigs.RAST.CDS.2294 and ERR1022337.contigs.RAST.CDS.2364
   MetaNetX MNXR69067

51. palmitoyl-1-acylglycerol-3-phosphate O-acyltransferase, EC 2.3.1.51
   1-hexadecanoyl-sn-glycerol 3-phosphate + Palmitoyl-CoA (n-C16:0CoA) → Coenzyme A + 1,2-dihexadecanoyl-sn-glycerol 3-phosphate  (cytosol)
   Genes: ERR1022337.contigs.RAST.CDS.1046 or ERR1022337.contigs.RAST.CDS.2878
   MetaNetX MNXR94332

52. CDP-diacylglycerol synthetase (n-C16:0), EC 2.7.7.41
   CTP + proton + 1,2-dihexadecanoyl-sn-glycerol 3-phosphate → CDP-1,2-dihexadecanoylglycerol + Diphosphate  (cytosol)
   Genes: ERR1022337.contigs.RAST.CDS.509
   MetaNetX MNXR82153

53. Phosphatidylglycerol synthase (n-C16:0), EC 2.7.8.5
   CDP-1,2-dihexadecanoylglycerol + Glycerol 3-phosphate → CMP + proton + Phosphatidylglycerophosphate (dihexadecanoyl, n-C16:0)  (cytosol)
   Genes: ERR1022337.contigs.RAST.CDS.348 or ERR1022337.contigs.RAST.CDS.1824
   MetaNetX MNXR69695

54. Phosphatidylserine syntase (n-C16:0), EC 2.7.8.8
   CDP-1,2-dihexadecanoylglycerol + L-serine → CMP + proton + phosphatidylserine (dihexadecanoyl, n-C16:0)  (cytosol)
   Genes: ERR1022337.contigs.RAST.CDS.3212
   MetaNetX MNXR69815

55. Phosphatidylserine decarboxylase (n-C16:0), EC 4.1.1.65
   proton + phosphatidylserine (dihexadecanoyl, n-C16:0) → Carbon dioxide + phosphatidylethanolamine (dihexadecanoyl, n-C16:0)  (cytosol)
   Genes: ERR1022337.contigs.RAST.CDS.3211
   MetaNetX MNXR69804

56. 1-hexadecanoyl-sn-glycerol 3-phosphate O-acyltransferase (n-C16:0), EC 2.3.1.51
   1-hexadecanoyl-sn-glycerol 3-phosphate + Palmitoyl-ACP (n-C16:0ACP) → acyl carrier protein + 1,2-dihexadecanoyl-sn-glycerol 3-phosphate  (cytosol)
   Genes: ERR1022337.contigs.RAST.CDS.2878 or ERR1022337.contigs.RAST.CDS.1046
   MetaNetX MNXR81583

57. Lysophospholipase L1 (2-acylglycerophosphotidate, n-C16:0), EC 3.1.1.5
   1-hexadecanoyl-sn-glycerol 3-phosphate + Water → Glycerol 3-phosphate + proton + Hexadecanoate (n-C16:0)  (cytosol)
   Genes: (ERR1022337.contigs.RAST.CDS.1864 or ERR1022337.contigs.RAST.CDS.855) or ERR1022337.contigs.RAST.CDS.2997
   MetaNetX MNXR69334

58. glycerol-3-phosphate acyltransferase (C16:1), EC 2.3.1.15
   Glycerol 3-phosphate + cis-hexadec-9-enoyl-[acyl-carrier protein] (n-C16:1) → 1-hexadec-9-enoyl-sn-glycerol 3-phosphate + acyl carrier protein  (cytosol)
   Genes: ERR1022337.contigs.RAST.CDS.2294 and ERR1022337.contigs.RAST.CDS.2364
   MetaNetX MNXR82925

59. 1-hexadec-7-enoyl-sn-glycerol 3-phosphate O-acyltransferase (n-C16:1), EC 2.3.1.51
   1-hexadec-9-enoyl-sn-glycerol 3-phosphate + cis-hexadec-9-enoyl-[acyl-carrier protein] (n-C16:1) → acyl carrier protein + 1,2-dihexadec-9-enoyl-sn-glycerol 3-phosphate  (cytosol)
   Genes: ERR1022337.contigs.RAST.CDS.1046 or ERR1022337.contigs.RAST.CDS.2878
   MetaNetX MNXR81585

60. CDP-diacylglycerol synthetase (n-C16:1), EC 2.7.7.41
   CTP + proton + 1,2-dihexadec-9-enoyl-sn-glycerol 3-phosphate → CDP-1,2-dihexadec-9-enoylglycerol + Diphosphate  (cytosol)
   Genes: ERR1022337.contigs.RAST.CDS.509
   MetaNetX MNXR68652

61. Phosphatidylglycerol synthase (n-C16:1), EC 2.7.8.5
   CDP-1,2-dihexadec-9-enoylglycerol + Glycerol 3-phosphate → CMP + proton + Phosphatidylglycerophosphate (dihexadec-9-enoyl, n-C16:1)  (cytosol)
   Genes: ERR1022337.contigs.RAST.CDS.1824 or ERR1022337.contigs.RAST.CDS.348
   MetaNetX MNXR69697

62. Phosphatidylserine syntase (n-C16:1), EC 2.7.8.8
   CDP-1,2-dihexadec-9-enoylglycerol + L-serine → CMP + proton + phosphatidylserine (dihexadec-9-enoyl, n-C16:1)  (cytosol)
   Genes: ERR1022337.contigs.RAST.CDS.3212
   MetaNetX MNXR69816

63. Phosphatidylserine decarboxylase (n-C16:1), EC 4.1.1.65
   proton + phosphatidylserine (dihexadec-9-enoyl, n-C16:1) → Carbon dioxide + phosphatidylethanolamine (dihexadec-9enoyl, n-C16:1)  (cytosol)
   Genes: ERR1022337.contigs.RAST.CDS.3211
   MetaNetX MNXR84036

64. Lysophospholipase L1 (2-acylglycerophosphotidate, n-C16:1), EC 3.1.1.5
   1-hexadec-9-enoyl-sn-glycerol 3-phosphate + Water → Glycerol 3-phosphate + proton + Hexadecenoate (n-C16:1)  (cytosol)
   Genes: (ERR1022337.contigs.RAST.CDS.855 or ERR1022337.contigs.RAST.CDS.1864) or ERR1022337.contigs.RAST.CDS.2997
   MetaNetX MNXR80380

65. glycerol-3-phosphate acyltransferase (C18:0), EC 2.3.1.15
   Glycerol 3-phosphate + Octadecanoyl-ACP (n-C18:0ACP) → 1-octadecanoyl-sn-glycerol 3-phosphate + acyl carrier protein  (cytosol)
   Genes: ERR1022337.contigs.RAST.CDS.2364 and ERR1022337.contigs.RAST.CDS.2294
   MetaNetX MNXR82926

66. 1-octadecanoyl-sn-glycerol 3-phosphate O-acyltransferase (n-C18:0), EC 2.3.1.51
   1-octadecanoyl-sn-glycerol 3-phosphate + Octadecanoyl-ACP (n-C18:0ACP) → acyl carrier protein + 1,2-dioctadecanoyl-sn-glycerol 3-phosphate  (cytosol)
   Genes: ERR1022337.contigs.RAST.CDS.1046 or ERR1022337.contigs.RAST.CDS.2878
   MetaNetX MNXR81586

67. Lysophospholipase L1 (2-acylglycerophosphotidate, n-C18:0), EC 3.1.1.5
   1-octadecanoyl-sn-glycerol 3-phosphate + Water → Glycerol 3-phosphate + proton + octadecanoate (n-C18:0)  (cytosol)
   Genes: (ERR1022337.contigs.RAST.CDS.855 or ERR1022337.contigs.RAST.CDS.1864) or ERR1022337.contigs.RAST.CDS.2997
   MetaNetX MNXR69336

68. glycerol-3-phosphate acyltransferase (C18:1), EC 2.3.1.15
   Glycerol 3-phosphate + cis-octadec-11-enoyl-[acyl-carrier protein] (n-C18:1) → 1-octadec-11-enoyl-sn-glycerol 3-phosphate + acyl carrier protein  (cytosol)
   Genes: ERR1022337.contigs.RAST.CDS.2364 and ERR1022337.contigs.RAST.CDS.2294
   MetaNetX MNXR82928

69. 1-octadec-7-enoyl-sn-glycerol 3-phosphate O-acyltransferase (n-C18:1), EC 2.3.1.51
   1-octadec-11-enoyl-sn-glycerol 3-phosphate + cis-octadec-11-enoyl-[acyl-carrier protein] (n-C18:1) → acyl carrier protein + 1,2-dioctadec-11-enoyl-sn-glycerol 3-phosphate  (cytosol)
   Genes: ERR1022337.contigs.RAST.CDS.1046 or ERR1022337.contigs.RAST.CDS.2878
   MetaNetX MNXR81588

70. CDP-diacylglycerol synthetase (n-C18:1), EC 2.7.7.41
   CTP + proton + 1,2-dioctadec-11-enoyl-sn-glycerol 3-phosphate → CDP-1,2-dioctadec-11-enoylglycerol + Diphosphate  (cytosol)
   Genes: ERR1022337.contigs.RAST.CDS.509
   MetaNetX MNXR68654

71. Phosphatidylglycerol synthase (n-C18:1), EC 2.7.8.5
   CDP-1,2-dioctadec-11-enoylglycerol + Glycerol 3-phosphate → CMP + proton + Phosphatidylglycerophosphate (dioctadec-11-enoyl, n-C18:1)  (cytosol)
   Genes: ERR1022337.contigs.RAST.CDS.348 or ERR1022337.contigs.RAST.CDS.1824
   MetaNetX MNXR69699

72. Phosphatidylserine syntase (n-C18:1), EC 2.7.8.8
   CDP-1,2-dioctadec-11-enoylglycerol + L-serine → CMP + proton + phosphatidylserine (dioctadec-11-enoyl, n-C18:1)  (cytosol)
   Genes: ERR1022337.contigs.RAST.CDS.3212
   MetaNetX MNXR69818

73. Phosphatidylserine decarboxylase (n-C18:1), EC 4.1.1.65
   proton + phosphatidylserine (dioctadec-11-enoyl, n-C18:1) → Carbon dioxide + phosphatidylethanolamine (dioctadec-11-enoyl, n-C18:1)  (cytosol)
   Genes: ERR1022337.contigs.RAST.CDS.3211
   MetaNetX MNXR69807

74. Lysophospholipase L1 (2-acylglycerophosphotidate, n-C18:1), EC 3.1.1.5
   1-octadec-11-enoyl-sn-glycerol 3-phosphate + Water → Glycerol 3-phosphate + proton + octadecenoate (n-C18:1)  (cytosol)
   Genes: (ERR1022337.contigs.RAST.CDS.1864 or ERR1022337.contigs.RAST.CDS.855) or ERR1022337.contigs.RAST.CDS.2997
   MetaNetX MNXR69337

75. anteisopentadecanoyl-glycerol-3-phosphate O-acyltransferase, EC 2.3.1.15
   fa4coa,Anteiso-C15:0 CoA Anteisopentadecanoyl-CoA + Glycerol 3-phosphate + proton → 1-anteisopentadecanoyl-sn-glycerol 3-phosphate (12-methyl-tetradecanoyl, anteiso-C15) + Coenzyme A  (cytosol)
   Genes: ERR1022337.contigs.RAST.CDS.2364 and ERR1022337.contigs.RAST.CDS.2294
   MetaNetX MNXR28666

76. anteisopentadecanoyl-1-acylglycerol-3-phosphate O-acyltransferase, EC 2.3.1.51
   1-anteisopentadecanoyl-sn-glycerol 3-phosphate (12-methyl-tetradecanoyl, anteiso-C15) + fa4coa,Anteiso-C15:0 CoA Anteisopentadecanoyl-CoA → Coenzyme A + proton + 1,2-dianteisopentadecanoyl-sn-glycerol 3-phosphate (12-methyl-tetradecanoyl, anteiso-C15)  (cytosol)
   Genes: ERR1022337.contigs.RAST.CDS.2878 or ERR1022337.contigs.RAST.CDS.1046
   MetaNetX MNXR28675

77. anteisopentadecanoyl-phosphatidate cytidylyltransferase, EC 2.7.7.41
   CTP + proton + 1,2-dianteisopentadecanoyl-sn-glycerol 3-phosphate (12-methyl-tetradecanoyl, anteiso-C15) → CDP-1,2-dianteisopentadecanoylglycerol (12-methyl-tetradecanoyl, anteiso-C15) + Diphosphate  (cytosol)
   Genes: ERR1022337.contigs.RAST.CDS.509
   MetaNetX MNXR80505

78. anteisopentadecanoyl-CDPdiacylglycerolsn-glycerol-3-phosphate 3-phosphatidyltransferase, EC 2.7.8.5
   CDP-1,2-dianteisopentadecanoylglycerol (12-methyl-tetradecanoyl, anteiso-C15) + Glycerol 3-phosphate → CMP + proton + Phosphatidylglycerophosphate (12-methyl-tetradecanoyl, anteiso-C15)  (cytosol)
   Genes: ERR1022337.contigs.RAST.CDS.1824 or ERR1022337.contigs.RAST.CDS.348
   MetaNetX MNXR28720

79. anteisopentadecanoyl-CDPdiacylglycerol-serine O-phosphatidyltransferase, EC 2.7.8.8
   CDP-1,2-dianteisopentadecanoylglycerol (12-methyl-tetradecanoyl, anteiso-C15) + L-serine → CMP + proton + Phosphatidylserine (12-methyl-tetradecanoyl, anteiso-C15)  (cytosol)
   Genes: ERR1022337.contigs.RAST.CDS.3212
   MetaNetX MNXR28687

80. anteisopentadecanoyl-phosphatidylserine decarboxylase, EC 4.1.1.65
   proton + Phosphatidylserine (12-methyl-tetradecanoyl, anteiso-C15) → Carbon dioxide + Phosphatidylethanolamine (12-methyl-tetradecanoyl, anteiso-C15)  (cytosol)
   Genes: ERR1022337.contigs.RAST.CDS.3211
   MetaNetX MNXR28693

81. anteisoheptadecanoyl-glycerol-3-phosphate O-acyltransferase, EC 2.3.1.15
   fa12coa,Anteiso-C17:0 CoA Anteisoheptadecanoyl-CoA + Glycerol 3-phosphate → 1-anteisoheptadecanoyl-sn-glycerol 3-phosphate (14-methyl-hexadecanoyl, anteiso-C17) + Coenzyme A  (cytosol)
   Genes: ERR1022337.contigs.RAST.CDS.2294 and ERR1022337.contigs.RAST.CDS.2364
   MetaNetX MNXR28663

82. anteisoheptadecanoyl-1-acylglycerol-3-phosphate O-acyltransferase, EC 2.3.1.51
   1-anteisoheptadecanoyl-sn-glycerol 3-phosphate (14-methyl-hexadecanoyl, anteiso-C17) + fa12coa,Anteiso-C17:0 CoA Anteisoheptadecanoyl-CoA → Coenzyme A + 1,2-dianteisoheptadecanoyl-sn-glycerol 3-phosphate (14-methyl-hexadecanoyl, anteiso-C17)  (cytosol)
   Genes: ERR1022337.contigs.RAST.CDS.2878 or ERR1022337.contigs.RAST.CDS.1046
   MetaNetX MNXR28671

83. anteisoheptadecanoyl-phosphatidate cytidylyltransferase, EC 2.7.7.41
   CTP + proton + 1,2-dianteisoheptadecanoyl-sn-glycerol 3-phosphate (14-methyl-hexadecanoyl, anteiso-C17) → CDP-1,2-dianteisoheptadecanoylglycerol (14-methyl-hexadecanoyl, anteiso-C17) + Diphosphate  (cytosol)
   Genes: ERR1022337.contigs.RAST.CDS.509
   MetaNetX MNXR80502

84. anteisoheptadecanoyl-CDPdiacylglycerolsn-glycerol-3-phosphate 3-phosphatidyltransferase, EC 2.7.8.5
   CDP-1,2-dianteisoheptadecanoylglycerol (14-methyl-hexadecanoyl, anteiso-C17) + Glycerol 3-phosphate → CMP + proton + Phosphatidylglycerophosphate (14-methyl-hexadecanoyl, anteiso-C17)  (cytosol)
   Genes: ERR1022337.contigs.RAST.CDS.1824 or ERR1022337.contigs.RAST.CDS.348
   MetaNetX MNXR28717

85. anteisoheptadecanoyl-Phosphatidylglycerophosphate phosphohydrolase, EC 3.1.3.27
   Water + Phosphatidylglycerophosphate (14-methyl-hexadecanoyl, anteiso-C17) → Phosphatidylglycerol (14-methyl-hexadecanoyl, anteiso-C17) + hydrogenphosphate  (cytosol)
   MetaNetX MNXR28723

86. anteisoheptadecanoyl-CDPdiacylglycerol-serine O-phosphatidyltransferase, EC 2.7.8.8
   CDP-1,2-dianteisoheptadecanoylglycerol (14-methyl-hexadecanoyl, anteiso-C17) + L-serine → CMP + proton + Phosphatidylserine (14-methyl-hexadecanoyl, anteiso-C17)  (cytosol)
   Genes: ERR1022337.contigs.RAST.CDS.3212
   MetaNetX MNXR28684

87. anteisoheptadecanoyl-phosphatidylserine decarboxylase, EC 4.1.1.65
   proton + Phosphatidylserine (14-methyl-hexadecanoyl, anteiso-C17) → Carbon dioxide + Phosphatidylethanolamine (14-methyl-hexadecanoyl, anteiso-C17)  (cytosol)
   Genes: ERR1022337.contigs.RAST.CDS.3211
   MetaNetX MNXR28690

88. isotetradecanoyl-glycerol-3-phosphate O-acyltransferase, EC 2.3.1.15
   Glycerol 3-phosphate + proton + fa1coa,Iso-C14:0 CoA Isotetradecanoyl-CoA → 1-isotetradecanoyl-sn-glycerol 3-phosphate (12-methyl-tridecanoyl, iso-C14) + Coenzyme A  (cytosol)
   Genes: ERR1022337.contigs.RAST.CDS.2364 and ERR1022337.contigs.RAST.CDS.2294
   MetaNetX MNXR28664

Subsystem: Glycerophospholipid metabolism